# Carbapenem biosynthesis - Corynebacterium epidermidicanis
KEGG pathway cei00332
Organism: Corynebacterium epidermidicanis (Prokaryotes > Bacteria > Actinomycetota > Corynebacterium)
Projected from a reference pathway through KEGG orthologs, so not all of it need apply to this organism.
Class: Metabolism > Biosynthesis of other secondary metabolites

[Reactions]
- L-Glutamate => L-Glutamyl 5-phosphate. ATP + L-Glutamate <=> ADP + L-Glutamyl 5-phosphate (R00239, EC 2.7.2.11). Catalysed by glutamate 5-kinase: proB (CEPID_09650).
- L-Glutamyl 5-phosphate => L-Glutamate 5-semialdehyde. L-Glutamate 5-semialdehyde + Orthophosphate + NADP+ <=> L-Glutamyl 5-phosphate + NADPH + H+ (R03313, EC 1.2.1.41). Catalysed by glutamate-5-semialdehyde dehydrogenase: proA (CEPID_09640).
